Organism: Adlercreutzia muris. Proteins placed by automatic annotation (unreviewed entries).

Other members. Genes: F8D48_09855 (A0A7C8FSM7)

Pathway: dTDP-L-rhamnose biosynthesis (carbohydrate biosynthesis) in Adlercreutzia muris.
